L-arginine biosynthesis in Sphingobium chungbukense

Class: Amino-acid biosynthesis. Proteins placed by automatic annotation (unreviewed entries).

Sub-pathway: N(2)-acetyl-L-ornithine from L-glutamate
Step 1 of 4: amino-acid N-acetyltransferase (EC 2.3.1.1); glutamate N-acetyltransferase (EC 2.3.1.35). Genes: argJ (YP76_06675, A0A0M3ARZ0)
  L-glutamate + acetyl-CoA = N-acetyl-L-glutamate + CoA + H(+) [RHEA:24292]
  N(2)-acetyl-L-ornithine + L-glutamate = N-acetyl-L-glutamate + L-ornithine [RHEA:15349]
Step 2 of 4: acetylglutamate kinase (EC 2.7.2.8). Genes: argB (YP76_01475, A0A0M3AU76)
  N-acetyl-L-glutamate + ATP = N-acetyl-L-glutamyl 5-phosphate + ADP [RHEA:14629]
Step 3 of 4: N-acetyl-gamma-glutamyl-phosphate reductase (EC 1.2.1.38). Genes: argC (YP76_15495, A0A0M3AM42)
  N-acetyl-L-glutamate 5-semialdehyde + phosphate + NADP(+) = N-acetyl-L-glutamyl 5-phosphate + NADPH + H(+) [RHEA:21588]
Step 4 of 4: acetylornithine transaminase (EC 2.6.1.11). Genes: argD (YP76_20845, A0A0M3AKE5), argD (YP76_01880, A0A0M3AX05)
  N(2)-acetyl-L-ornithine + 2-oxoglutarate = N-acetyl-L-glutamate 5-semialdehyde + L-glutamate [RHEA:18049]

Sub-pathway: carbamoyl phosphate from bicarbonate
Step 1 of 1: carbamoyl-phosphate synthase (glutamine-hydrolyzing) (EC 6.3.5.5). Genes: carA (YP76_21715, A0A0M3AMA1)
  hydrogencarbonate + L-glutamine + 2 ATP + H2O = carbamoyl phosphate + L-glutamate + 2 ADP + phosphate + 2 H(+) [RHEA:18633]
  L-glutamine + H2O = L-glutamate + NH4(+) [RHEA:15889]
Step 1 of 1: carbamoyl-phosphate synthase (glutamine-hydrolyzing) (EC 6.3.5.5); carbamoyl-phosphate synthase (ammonia) (EC 6.3.4.16). Genes: carB (YP76_21725, A0A0M3AJB2)
  hydrogencarbonate + L-glutamine + 2 ATP + H2O = carbamoyl phosphate + L-glutamate + 2 ADP + phosphate + 2 H(+) [RHEA:18633]
  hydrogencarbonate + NH4(+) + 2 ATP = carbamoyl phosphate + 2 ADP + phosphate + 2 H(+) [RHEA:18029]

Sub-pathway: L-arginine from L-ornithine and carbamoyl phosphate
Step 2 of 3: argininosuccinate synthase (EC 6.3.4.5). Genes: argG (YP76_05070, A0A0M3AZL7)
  L-citrulline + L-aspartate + ATP = 2-(N(omega)-L-arginino)succinate + AMP + diphosphate + H(+) [RHEA:10932]
Step 3 of 3: argininosuccinate lyase (EC 4.3.2.1). Genes: YP76_21085 (A0A0M3ANW5), argH (YP76_01365, A0A0M3AWS0)
  2-(N(omega)-L-arginino)succinate = fumarate + L-arginine [RHEA:24020]
